Organism: Magnolia biondii
Source: MapMan bin assignment (PLAZA 5.0)

Genes assigned to this bin (1):
- MBI16_g18209_MAGBIO

MapMan bin: Protein biosynthesis > ribosome biogenesis > rRNA biosynthesis > rRNA transcription > rDNA transcriptional regulator (NOF1)
Identifier: 17.1.1.1.2
Parent bin: Protein biosynthesis > ribosome biogenesis > rRNA biosynthesis > rRNA transcription
